# Vitamin B6 metabolism - Streptomyces collinus
KEGG pathway sci00750
Organism: Streptomyces collinus (Prokaryotes > Bacteria > Actinomycetota > Streptomyces)
The steps and any description are KEGG's general ones. This genome's genes are matched to them by orthology.
Only part of this genome's gene assignments is listed here.
Class: Metabolism > Metabolism of cofactors and vitamins

Reactions:
  2-Oxo-3-hydroxy-4-phosphobutanoate <=> O-Phospho-4-hydroxy-L-threonine. O-Phospho-4-hydroxy-L-threonine + 2-Oxoglutarate <=> 2-Oxo-3-hydroxy-4-phosphobutanoate + L-Glutamate (R05085, EC 2.6.1.52). Catalysed by phosphoserine aminotransferase: B446_17235.
  Pyridoxine phosphate => Pyridoxal phosphate. Pyridoxine phosphate + Oxygen <=> Hydrogen peroxide + Pyridoxal phosphate (R00278, EC 1.4.3.5). Catalysed by pyridoxamine 5'-phosphate oxidase: B446_16990, B446_17170.
  D-Ribose 5-phosphate + D-Glyceraldehyde 3-phosphate + L-Glutamine => Pyridoxal phosphate. D-Ribose 5-phosphate + D-Glyceraldehyde 3-phosphate + L-Glutamine <=> Pyridoxal phosphate + L-Glutamate + 3 H2O + Orthophosphate (R10089, EC 4.3.3.6). Catalysed by pyridoxal 5'-phosphate synthase pdxS subunit: B446_07855; pyridoxal 5'-phosphate synthase pdxT subunit: B446_07850.
  O-Phospho-4-hydroxy-L-threonine => 4-Hydroxy-L-threonine. O-Phospho-4-hydroxy-L-threonine + H2O <=> 4-Hydroxy-L-threonine + Orthophosphate (R05086, EC 4.2.3.1). Catalysed by threonine synthase: B446_17495, B446_25100.
  Pyridoxine <=> Pyridoxal. Pyridoxine + NADP+ <=> Pyridoxal + NADPH + H+ (R01708, EC 1.1.1.65). Catalysed by pyridoxine 4-dehydrogenase: B446_04030, B446_04530.
  Pyridoxine <=> Pyridoxal. Pyridoxine + Oxygen <=> Pyridoxal + Hydrogen peroxide (R01711, EC 1.4.3.5). Catalysed by pyridoxamine 5'-phosphate oxidase: B446_16990, B446_17170.
  Pyridoxamine phosphate => Pyridoxal phosphate. Pyridoxamine phosphate + H2O + Oxygen <=> Pyridoxal phosphate + Ammonia + Hydrogen peroxide (R00277, EC 1.4.3.5). Catalysed by pyridoxamine 5'-phosphate oxidase: B446_16990, B446_17170.
  Pyridoxamine <=> Pyridoxal. Pyridoxamine + H2O + Oxygen <=> Pyridoxal + Ammonia + Hydrogen peroxide (R01710, EC 1.4.3.5). Catalysed by pyridoxamine 5'-phosphate oxidase: B446_16990, B446_17170.

Modules complete in this genome:
  Pyridoxal phosphate biosynthesis, R5P + glyceraldehyde-3P + glutamine => pyridoxal-P (M00916)
